Peroxisome - Aquincola tertiaricarbonis
KEGG pathway ater04146
Organism: Aquincola tertiaricarbonis (Prokaryotes > Bacteria > Betaproteobacteria > Aquincola)
Derived from the reference map by orthology, which does not show that the pathway is active here.
Class: Cellular Processes > Transport and catabolism

Genes:
MW290_16010: long-chain-fatty-acid--CoA ligase [K01897; EC 6.2.1.3]
MW290_16595: AMP-binding protein [K01897; EC 6.2.1.3]
MW290_31595: long-chain-fatty-acid--CoA ligase [K01897; EC 6.2.1.3]
nudC (MW290_26150): NAD(+) diphosphatase [K03426; EC 3.6.1.22]
MW290_17175: malonyl-CoA decarboxylase [K01578; EC 4.1.1.9]
icd (MW290_19110): NADP-dependent isocitrate dehydrogenase [K00031; EC 1.1.1.42]
MW290_06095: hydroxymethylglutaryl-CoA lyase [K01640; EC 4.1.3.4]
MW290_11375: hydroxymethylglutaryl-CoA lyase [K01640; EC 4.1.3.4]
MW290_17430: hydroxymethylglutaryl-CoA lyase [K01640; EC 4.1.3.4]
MW290_18600: hydroxymethylglutaryl-CoA lyase [K01640; EC 4.1.3.4]
MW290_00455: catalase [K03781; EC 1.11.1.6]
MW290_04625: catalase [K03781; EC 1.11.1.6]
MW290_19940: superoxide dismutase family protein [K04565; EC 1.15.1.1]
MW290_23145: superoxide dismutase [Fe] [K04564; EC 1.15.1.1]
MW290_27925: rhodanese-like domain-containing protein [K04564; EC 1.15.1.1]
